Organism: Desmodus rotundus. Proteins placed by automatic annotation (unreviewed entries).

Sub-pathway: kynurenate from L-kynurenine
Step 1 of 2: kynurenine--oxoglutarate transaminase (EC 2.6.1.7); cysteine-S-conjugate beta-lyase (EC 4.4.1.13); kynurenine--glyoxylate transaminase (EC 2.6.1.63). Genes: K9J125
  L-kynurenine + 2-oxoglutarate = kynurenate + L-glutamate + H2O [RHEA:65560]
  an S-substituted L-cysteine + H2O = a thiol + pyruvate + NH4(+) [RHEA:18121]
  L-kynurenine + glyoxylate = kynurenate + glycine + H2O [RHEA:65896]
  3-hydroxy-L-kynurenine + glyoxylate = xanthurenate + glycine + H2O [RHEA:65900]

Pathway: L-kynurenine degradation (amino-acid degradation) in Desmodus rotundus.
